Organism: Elaeis guineensis
Source: MapMan bin assignment (PLAZA 5.0)

Genes assigned to this bin (10):
p5.00_sc00005_p0242, p5.00_sc00019_p0198, p5.00_sc00020_p0097, p5.00_sc00047_p0015, p5.00_sc00077_p0090, p5.00_sc00086_p0049, p5.00_sc00090_p0030, p5.00_sc00127_p0080, p5.00_sc00172_p0019, p5.00_sc00312_p0024

MapMan bin: Solute transport > primary active transport > P-type ATPase superfamily > P2 family > P2B-type calcium cation-transporting ATPase (ACA)
Identifier: 24.1.2.2.2
Parent bin: Solute transport > primary active transport > P-type ATPase superfamily > P2 family
